# Phytohormone action > signalling peptides > CRP (cysteine-rich-peptide) category

Organism: Citrus clementina
Source: MapMan bin assignment (PLAZA 5.0)

Phytohormone action > signalling peptides > CRP (cysteine-rich-peptide) category > GASA/GAST-peptide activity (15):
- Ciclev10006668m.g
- LOC18033848 (snakin-1)
- LOC18041852 (peamaclein)
- LOC18048628 (gibberellin-regulated protein 6)
- LOC18040169 (snakin-2)
- LOC18038673 (gibberellin-regulated protein 5)
- LOC18033446 (gibberellin-regulated protein 12)
- LOC18042554 (snakin-2)
- LOC18040170 (gibberellin-regulated protein 1)
- LOC18038199 (gibberellin-regulated protein 4)
- LOC18039760 (gibberellin-regulated protein 14)
- LOC18053149 (protein GAST1)
- LOC18031642 (protein GAST1)
- LOC18047042 (snakin-2)
- LOC18044915 (snakin-2)

Phytohormone action > signalling peptides > CRP (cysteine-rich-peptide) category > STIG1-peptide activity (9):
Ciclev10010319m.g, Ciclev10010548m.g, Ciclev10017961m.g, Ciclev10017994m.g, Ciclev10018080m.g, Ciclev10023606m.g, LOC18053700, LOC18055209, LOC18055211

Phytohormone action > signalling peptides > CRP (cysteine-rich-peptide) category > EPF/EPFL-peptide activity (15):
Ciclev10010462m.g, Ciclev10010639m.g, LOC18033079, LOC18036329, LOC18036769, LOC18037049, LOC18037406, LOC18037711, LOC18040636, LOC18040793, LOC18041676, LOC18045649, LOC18051873, LOC18052587, LOC18052640

Phytohormone action > signalling peptides > CRP (cysteine-rich-peptide) category > RALF/RALFL-peptide activity (32):
- LOC18038174 (receptor-like protein kinase FERONIA)
- LOC18036807 (protein RALF-like 34)
- LOC18032650 (rapid alkalinization factor 23)
- Ciclev10006262m.g
- LOC18035331 (receptor-like protein kinase ANXUR2)
- LOC18039840 (receptor-like protein kinase FERONIA)
- LOC18036023 (probable receptor-like protein kinase At2g23200)
- LOC18033950 (probable receptor-like protein kinase At5g59700)
- LOC18043495 (receptor-like protein kinase HERK 1)
- LOC18047210 (receptor-like protein kinase FERONIA)
- Ciclev10018043m.g
- LOC18039322 (receptor-like protein kinase FERONIA)
- LOC18035773 (probable receptor-like protein kinase At2g23200)
- LOC18054181 (receptor-like protein kinase THESEUS 1)
- LOC18039324 (receptor-like protein kinase FERONIA)
- Ciclev10030160m.g
- LOC18032679 (receptor-like protein kinase ANXUR1)
- Ciclev10006252m.g
- Ciclev10003632m.g
- LOC18050061 (probable receptor-like protein kinase At5g61350)
- LOC18037486 (putative receptor-like protein kinase At5g39000)
- Ciclev10024057m.g
- LOC18034006 (protein RALF-like 19)
- LOC18049000 (protein RALF-like 33)
- LOC18055492 (GPI-anchored protein LLG1)
- Ciclev10018198m.g
- LOC18032240 (probable receptor-like protein kinase At5g24010)
- Ciclev10024896m.g
- LOC18040420 (protein RALF-like 33)
- LOC18052778 (GPI-anchored protein LLG2)
- LOC18051671 (probable receptor-like protein kinase At1g30570)
- LOC18032311 (protein RALF-like 31)

Phytohormone action > signalling peptides > CRP (cysteine-rich-peptide) category > EC1-peptide activity (1):
LOC18042772

Identifier: 11.10.2
Parent bin: Phytohormone action > signalling peptides
Child terms with annotated genes: Phytohormone action > signalling peptides > CRP (cysteine-rich-peptide) category > GASA/GAST-peptide activity (15); Phytohormone action > signalling peptides > CRP (cysteine-rich-peptide) category > STIG1-peptide activity (9); Phytohormone action > signalling peptides > CRP (cysteine-rich-peptide) category > EPF/EPFL-peptide activity (15); Phytohormone action > signalling peptides > CRP (cysteine-rich-peptide) category > RALF/RALFL-peptide activity (32); Phytohormone action > signalling peptides > CRP (cysteine-rich-peptide) category > EC1-peptide activity (1)
